Vesicle trafficking > Golgi-ER retrograde trafficking > Coat protein I (COPI) coatomer machinery > coat protein complex > subunit epsilon
Punica granatum, MapMan bin assignment (PLAZA 5.0)

Identifier: 22.2.1.1.3
Parent bin: Vesicle trafficking > Golgi-ER retrograde trafficking > Coat protein I (COPI) coatomer machinery > coat protein complex

Genes assigned to this bin (1):
- PGR083G2348
